Pathway: Cell cycle - Caulobacter - Candidatus Andeanibacterium colombiense
KEGG pathway acob04112
Organism: Candidatus Andeanibacterium colombiense (Prokaryotes > Bacteria > Alphaproteobacteria > Andeanibacterium)
Genes are placed on KEGG's reference pathway by orthology. The organism may not use every step.
Class: Cellular Processes > Cell growth and death

Cell cycle progression of Caulobacter crescentus is implemented by an elaborate transcriptional regulatory network. During the life cycle, Caulobacter divides asymmetrically producing two distinct cell types with specialized development programs. The sessile stalked cell immediately initiates a new round of division cycle, whereas the motile swarmer cell remains in the G1 phase for a defined interval before differentiating into the stalked cell and entering into the S phase. The division process is centered around three master regulator proteins, DnaA, GcrA, and CtrA. DnaA and GcrA together drive the synthesis of proteins needed to complete DNA replication. CtrA controls the transcription of a diverse group of genes, which are required for essential morphological, metabolic, and cell cycle events.

Interactions and regulation (reference wiring, genes placed by orthology):
Key: -> activation, -| inhibition, => induced expression, =| repressed expression, --- binding, -+- dissociation, ..> indirect effect, -/- lost interaction, ... state change.
dnaA => P0Y56_12245 [dnaB]
lon -| P0Y56_04885 [ccrM]
the complex of P0Y56_13785 [clpP] + clpX -| P0Y56_11620 [ctrA]
the complex of P0Y56_13785 [clpP] + clpX -| P0Y56_03315 [cpdR]
P0Y56_11620 [ctrA] => P0Y56_11235 [divK]; P0Y56_06950 [ftsQ]; ftsZ; ftsA; P0Y56_06975 [ftsW]; murG; P0Y56_04885 [ccrM]; P0Y56_00665 [flp]/P0Y56_00670 [flp]
P0Y56_11235 [divK] -| P0Y56_03365 [cckA]
P0Y56_03365 [cckA] -> P0Y56_13830 [chpT] (phosphorylation)
P0Y56_13830 [chpT] -> P0Y56_11620 [ctrA] (phosphorylation)
P0Y56_13830 [chpT] -| P0Y56_03315 [cpdR] (phosphorylation)

Genes:
lon (P0Y56_00110): endopeptidase La [K01338; EC 3.4.21.53]
P0Y56_13785: ATP-dependent Clp protease proteolytic subunit [K01358; EC 3.4.21.92]
dnaA (P0Y56_08245): chromosomal replication initiator protein DnaA [K02313]
P0Y56_12245: replicative DNA helicase [K02314; EC 5.6.2.3]
murG (P0Y56_06970): undecaprenyldiphospho-muramoylpentapeptide beta-N-acetylglucosaminyltransferase [K02563; EC 2.4.1.227]
P0Y56_00665: Flp family type IVb pilin [K02651]
P0Y56_00670: Flp family type IVb pilin [K02651]
ftsZ (P0Y56_06940): cell division protein FtsZ [K03531]
clpX (P0Y56_13790): ATP-dependent Clp protease ATP-binding subunit ClpX [K03544]
P0Y56_06975: putative peptidoglycan glycosyltransferase FtsW [K03588; EC 2.4.99.28]
P0Y56_06950: FtsQ-type POTRA domain-containing protein [K03589]
ftsA (P0Y56_06945): cell division protein FtsA [K03590]
P0Y56_11235: response regulator [K11443]
rseP (P0Y56_00185): RIP metalloprotease RseP [K11749; EC 3.4.24.-]
P0Y56_04885: site-specific DNA-methyltransferase [K13581; EC 2.1.1.72]
P0Y56_11620: response regulator transcription factor [K13584]
P0Y56_03365: response regulator [K13587; EC 2.7.13.3]
P0Y56_13830: histidine phosphotransferase family protein [K13588]
P0Y56_03315: response regulator [K13589]
